Clusters of the STRING functional association network
Organism: Sus scrofa
Each line gives the genes, then the name.

F1SKR1_PIG, TGM5, OR6K3, F1RGA1_PIG, URAD, CCDC87, LOC641352, GPR33, RTL5, A0A287ARG9_PIG, LOC110259552, LOC106508184, LOC100736822, A0A287BN90_PIG, LOC106507312, UOX, A0A5G2QH48_PIG, A0A5G2QBA7_PIG, A0A5G2RCA9_PIG -> Mixed, incl. Myeloid-associated differentiation marker-like, and Urate catabolic process
F1SKR1_PIG, OR6K3, CCDC87, RTL5, A0A287ARG9_PIG, LOC106508184, LOC100736822, A0A287BN90_PIG, A0A5G2QH48_PIG, A0A5G2QBA7_PIG -> Mixed, incl. Myeloid-associated differentiation marker-like, and Microtubule associated protein (MAP65/ASE1 family)
A0A287ARG9_PIG, LOC106508184, LOC100736822, A0A287BN90_PIG, A0A5G2QBA7_PIG -> Myeloid-associated differentiation marker-like, and Butyrophilin subfamily 1/2, SPRY/PRY domain
TGM5, F1RGA1_PIG, URAD, LOC641352, GPR33, UOX, A0A5G2RCA9_PIG -> Mixed, incl. Urate catabolic process, and Plethodontid receptivity factor PRF
IPO8, KPNA5, RANBP6, RANBP1, TNPO2, RANBP17, KPNA1, CSE1L, KPNA2, KPNA3, IPO13, XPO1, NUTF2, IPO9, KPNA4, TNPO1, IPO7, RANBP3, RCC1, A0A5G2QD71_PIG, IPO11, KPNB1, IPO4, RAN, XPOT, IPO5 -> Importin-beta, N-terminal domain, and Atypical Arm repeat
LOC106507519, LOC110258997, LOC100156740, LOC100152940, LOC100523076, LOC100523452, CYSRT1, LOC100156977, I3L793_PIG, LOC100623167, MS4A14, LOC102166240, LOC100514323, A0A286ZK60_PIG, A0A286ZL89_PIG, A0A286ZLU5_PIG, A0A286ZNJ1_PIG, LOC100523983, LOC100620442, LOC100738814, A0A286ZXF4_PIG, A0A286ZYC1_PIG, LOC110258953, CPO, XG, LOC100622750, DBF4B, A0A287A8R2_PIG, RTP5, LOC100520313, LOC110260316, SRRM5, A0A287BJY0_PIG, LOC100738896, A0A5G2QDR5_PIG, LOC100524732, A0A5G2QFI4_PIG, LOC100737633, A0A5G2QIW4_PIG, A0A5G2QSX8_PIG, A0A5G2QUY4_PIG, A0A5G2QWB9_PIG, A0A5G2R4T5_PIG, C5orf46, A0A5G2R0J5_PIG, LOC100156904, A0A5G2R2D7_PIG, LOC110260929, C17H20orf173, A0A5G2RA86_PIG -> Mixed, incl. Pheromone receptor activity, and Protein of unknown function DUF716
LOC106507519, LOC110258997, LOC100156740, LOC100152940, LOC100523452, CYSRT1, LOC100156977, LOC100623167, MS4A14, LOC102166240, LOC100514323, A0A286ZL89_PIG, LOC100620442, A0A286ZXF4_PIG, LOC110258953, CPO, XG, DBF4B, A0A287A8R2_PIG, RTP5, LOC110260316, A0A5G2QDR5_PIG, LOC100737633, C5orf46, A0A5G2R0J5_PIG, LOC100156904, LOC110260929, C17H20orf173 -> Mostly uncharacterized, incl. Protein of unknown function DUF716, and SPRY domain
LOC106507519, LOC110258997, LOC100152940, LOC100523452, LOC100156977, LOC100623167, MS4A14, LOC100514323, A0A286ZL89_PIG, A0A286ZXF4_PIG, LOC110258953, CPO, XG, DBF4B, A0A287A8R2_PIG, RTP5, LOC110260316, A0A5G2QDR5_PIG, LOC100737633, A0A5G2R0J5_PIG, LOC100156904, LOC110260929, C17H20orf173 -> Mostly uncharacterized, incl. SPRY domain, and CD99 antigen-like protein 2
LOC100523452, LOC100156977, MS4A14, LOC100514323, A0A286ZXF4_PIG, CPO, DBF4B, A0A287A8R2_PIG, RTP5, LOC110260316, A0A5G2QDR5_PIG, LOC110260929 -> Mostly uncharacterized, incl. Natural killer cell receptor 2B4, immunoglobulin domain, and Zinc finger, DBF-type
LOC100156977, MS4A14, LOC100514323, RTP5, LOC110260316, A0A5G2QDR5_PIG, LOC110260929 -> Mixed, incl. Natural killer cell receptor 2B4, immunoglobulin domain, and Receptor-transporting protein
RANBP1, KPNA1, CSE1L, KPNA2, KPNA3, XPO1, NUTF2, KPNA4, TNPO1, RANBP3, RCC1, A0A5G2QD71_PIG, KPNB1, RAN, XPOT -> Mixed, incl. NLS-dependent protein nuclear import complex, and Ran (Ras-related nuclear proteins) /TC4 subfamily of small GTPases
KPNA1, CSE1L, KPNA3, KPNA4, KPNB1 -> NLS-dependent protein nuclear import complex
LOC106507519, A0A286ZL89_PIG, XG, LOC100737633, A0A5G2R0J5_PIG, C17H20orf173 -> Mixed, incl. CD99 antigen-like protein 2, and Ganglioside biosynthetic process via lactosylceramide
LOC100156740, CYSRT1, LOC102166240, LOC100620442, C5orf46 -> Protein of unknown function DUF716, and Olfactory receptor subfamily 6C-like
I3L793_PIG, A0A286ZK60_PIG, A0A286ZNJ1_PIG, LOC100523983, LOC100738814, A0A286ZYC1_PIG, LOC100622750, LOC100520313, LOC100738896, LOC100524732, A0A5G2QFI4_PIG, A0A5G2QIW4_PIG, A0A5G2QSX8_PIG, A0A5G2QUY4_PIG, A0A5G2QWB9_PIG, A0A5G2R4T5_PIG, A0A5G2R2D7_PIG, A0A5G2RA86_PIG -> Pheromone receptor activity
A0A286ZK60_PIG, A0A286ZNJ1_PIG, LOC100738814, A0A286ZYC1_PIG, LOC100622750, LOC100520313, LOC100738896, A0A5G2QSX8_PIG, A0A5G2QUY4_PIG, A0A5G2QWB9_PIG, A0A5G2R4T5_PIG, A0A5G2R2D7_PIG, A0A5G2RA86_PIG -> Pheromone receptor activity
LOC100622750, A0A5G2QUY4_PIG, A0A5G2QWB9_PIG, A0A5G2R4T5_PIG, A0A5G2R2D7_PIG -> Pheromone receptor activity
A0A286ZK60_PIG, LOC100738814, LOC100520313, A0A5G2QSX8_PIG, A0A5G2RA86_PIG -> Pheromone receptor activity
RANBP1, XPO1, NUTF2, TNPO1, A0A5G2QD71_PIG, RAN, XPOT -> Mixed, incl. Ran (Ras-related nuclear proteins) /TC4 subfamily of small GTPases, and Exportin 1-like protein
IPO8, RANBP6, TNPO2, RANBP17, IPO13, IPO9, IPO7, IPO11, IPO4, IPO5 -> Importin-beta, N-terminal domain
A0A286ZNX7_PIG, A0A286ZYZ9_PIG, A0A287AUW5_PIG, A0A287BL38_PIG, A0A5G2QA83_PIG, A0A5G2QWE4_PIG, ENSSSCP00000062559, A0A5G2QFP6_PIG, A0A5G2QH36_PIG, ENSSSCP00000063703, A0A5G2QHP1_PIG, A0A5G2QJ65_PIG, A0A5G2QHW8_PIG, A0A5G2R0P5_PIG, ENSSSCP00000064179, A0A5G2QM48_PIG, A0A5G2QQS7_PIG, A0A5G2QRR1_PIG, A0A5G2R2Q6_PIG, A0A5G2R0S8_PIG, ENSSSCP00000070989, A0A5G2R4Q1_PIG, A0A5G2R364_PIG, A0A5G2R4Q9_PIG, A0A5G2RAH5_PIG, A0A5G2RF84_PIG, A0A5G2RBA3_PIG, A0A5G2RC19_PIG -> BRCA1-A complex, and Domain of unknown function DUF1725
A0A286ZNX7_PIG, A0A5G2QA83_PIG, A0A5G2QFP6_PIG, A0A5G2QH36_PIG, A0A5G2R0P5_PIG, A0A5G2QQS7_PIG, A0A5G2R2Q6_PIG, A0A5G2R0S8_PIG, A0A5G2R4Q1_PIG, A0A5G2RAH5_PIG, A0A5G2RF84_PIG, A0A5G2RBA3_PIG -> BRCA1-A complex
A0A5G2R0P5_PIG, A0A5G2QQS7_PIG, A0A5G2R0S8_PIG, A0A5G2R4Q1_PIG, A0A5G2RAH5_PIG, A0A5G2RF84_PIG -> BRCA1-A complex
IPO8, RANBP6, TNPO2, IPO11, IPO4 -> Importin beta family, and Cse1
A0A287AUW5_PIG, A0A287BL38_PIG, ENSSSCP00000062559, A0A5G2QHP1_PIG, A0A5G2QJ65_PIG, A0A5G2QHW8_PIG, ENSSSCP00000064179, ENSSSCP00000070989, A0A5G2R364_PIG, A0A5G2R4Q9_PIG, A0A5G2RC19_PIG -> BRCA1-A complex, and Domain of unknown function DUF1725
A0A287BL38_PIG, ENSSSCP00000062559, A0A5G2QHP1_PIG, A0A5G2QHW8_PIG, ENSSSCP00000064179 -> BRCA1-A complex
F1RNG5_PIG, F1SCP6_PIG, FAM166A, F1RWE6_PIG, SP4, SP2, SP6, K7GLB2_PIG, TRIML1, A0A286ZU60_PIG, SP5, GPBP1L1, A0A287A9U6_PIG, FANCD2OS, PLEKHO2, A0A5G2QHX7_PIG, A0A5G2QFV9_PIG, A0A5G2R548_PIG, A0A5G2R0U8_PIG, FBXL18, A0A5G2RF71_PIG, A0A5G2R160_PIG, A0A5G2R220_PIG, A0A5G2R286_PIG, A0A5G2R8W6_PIG, A0A5G2RNA6_PIG -> Mixed, incl. KRAB domain superfamily, and Vasculin family
F1SCP6_PIG, F1RWE6_PIG, K7GLB2_PIG, A0A286ZU60_PIG, A0A287A9U6_PIG, A0A5G2QHX7_PIG, A0A5G2QFV9_PIG, A0A5G2R548_PIG, A0A5G2RF71_PIG, A0A5G2R160_PIG, A0A5G2R220_PIG, A0A5G2R286_PIG, A0A5G2R8W6_PIG, A0A5G2RNA6_PIG -> KRAB domain superfamily, and Immunoglobulin domain
A0A287A9U6_PIG, A0A5G2R548_PIG, A0A5G2RF71_PIG, A0A5G2R160_PIG, A0A5G2R220_PIG, A0A5G2R286_PIG -> KRAB domain superfamily
F1SCP6_PIG, K7GLB2_PIG, A0A5G2QHX7_PIG, A0A5G2QFV9_PIG, A0A5G2R8W6_PIG -> Immunoglobulin domain, and KRAB domain superfamily
FAM166A, SP4, SP2, SP6, TRIML1, SP5, GPBP1L1, FANCD2OS, PLEKHO2, A0A5G2R0U8_PIG, FBXL18 -> Mostly uncharacterized, incl. Vasculin family, and Pleckstrin homology domain-containing family O member 1/2
SP4, SP2, SP6, TRIML1, SP5, FANCD2OS -> Mixed, incl. Regulation of odontogenesis, and Post-anal tail morphogenesis
KIAA2026, THUMPD2, UBTD1, A0A286ZKX8_PIG, A0A286ZZB5_PIG, KLF6, A0A5G2QNB1_PIG, A0A5G2Q7L7_PIG, A0A5G2QF05_PIG, A0A5G2QBR4_PIG, A0A5G2QBX8_PIG, A0A5G2QSL3_PIG, A0A5G2QUJ9_PIG, A0A5G2QVK9_PIG, A0A5G2QKX0_PIG, A0A5G2QLQ8_PIG, A0A5G2QHG5_PIG, A0A5G2QH26_PIG, A0A5G2R1B6_PIG, A0A5G2QJ71_PIG, A0A5G2R2J3_PIG, A0A5G2QSN9_PIG, ENSSSCP00000065143, A0A5G2QUY5_PIG, A0A5G2QMH5_PIG, A0A5G2QLV2_PIG, ENSSSCP00000066120, A0A5G2R6N3_PIG, A0A5G2QP48_PIG, A0A5G2QRS4_PIG, A0A5G2QUL6_PIG, A0A5G2QVR3_PIG, A0A5G2RDP1_PIG, A0A5G2R443_PIG, A0A5G2QWV0_PIG, A0A5G2QZT1_PIG, A0A5G2R6R8_PIG, A0A5G2R8B8_PIG, A0A5G2RGT3_PIG, A0A5G2R0M0_PIG, A0A5G2R2R5_PIG, A0A5G2R399_PIG, A0A5G2RCI7_PIG, A0A5G2R4F7_PIG, A0A5G2RJU7_PIG, A0A5G2RD28_PIG, A0A5G2RJX9_PIG, A0A5G2R5K8_PIG, A0A5G2R774_PIG, ENSSSCP00000073443, A0A5G2RM13_PIG, A0A5G2R8V8_PIG, A0A5G2R8Z7_PIG, ENSSSCP00000073974, A0A5G2RBJ7_PIG -> Base-excision repair
KIAA2026, THUMPD2, UBTD1, A0A286ZZB5_PIG, KLF6, A0A5G2QNB1_PIG, A0A5G2Q7L7_PIG, A0A5G2QF05_PIG, A0A5G2QBX8_PIG, A0A5G2QSL3_PIG, A0A5G2QUJ9_PIG, A0A5G2QVK9_PIG, A0A5G2QKX0_PIG, A0A5G2QLQ8_PIG, A0A5G2QHG5_PIG, A0A5G2QH26_PIG, A0A5G2R1B6_PIG, A0A5G2QJ71_PIG, A0A5G2R2J3_PIG, A0A5G2QSN9_PIG, ENSSSCP00000065143, A0A5G2QUY5_PIG, A0A5G2QMH5_PIG, A0A5G2QLV2_PIG, ENSSSCP00000066120, A0A5G2R6N3_PIG, A0A5G2QP48_PIG, A0A5G2QRS4_PIG, A0A5G2QUL6_PIG, A0A5G2QVR3_PIG, A0A5G2RDP1_PIG, A0A5G2R443_PIG, A0A5G2QWV0_PIG, A0A5G2R6R8_PIG, A0A5G2R0M0_PIG, A0A5G2R2R5_PIG, A0A5G2R399_PIG, A0A5G2RCI7_PIG, A0A5G2R4F7_PIG, A0A5G2RJU7_PIG, A0A5G2RD28_PIG, A0A5G2RJX9_PIG, A0A5G2R5K8_PIG, A0A5G2R774_PIG, ENSSSCP00000073443, A0A5G2RM13_PIG, A0A5G2R8V8_PIG, A0A5G2R8Z7_PIG, ENSSSCP00000073974, A0A5G2RBJ7_PIG -> Base-excision repair
KIAA2026, THUMPD2, UBTD1, A0A286ZZB5_PIG, KLF6, A0A5G2Q7L7_PIG, A0A5G2QF05_PIG, A0A5G2QSL3_PIG, A0A5G2QUJ9_PIG, A0A5G2QVK9_PIG, A0A5G2QKX0_PIG, A0A5G2QLQ8_PIG, A0A5G2QHG5_PIG, A0A5G2QH26_PIG, A0A5G2R1B6_PIG, A0A5G2R2J3_PIG, A0A5G2QSN9_PIG, ENSSSCP00000065143, A0A5G2QUY5_PIG, A0A5G2QMH5_PIG, A0A5G2QLV2_PIG, ENSSSCP00000066120, A0A5G2R6N3_PIG, A0A5G2QRS4_PIG, A0A5G2QUL6_PIG, A0A5G2QVR3_PIG, A0A5G2RDP1_PIG, A0A5G2R443_PIG, A0A5G2QWV0_PIG, A0A5G2R6R8_PIG, A0A5G2R0M0_PIG, A0A5G2R2R5_PIG, A0A5G2R399_PIG, A0A5G2RCI7_PIG, A0A5G2RJU7_PIG, A0A5G2RD28_PIG, A0A5G2RJX9_PIG, A0A5G2R5K8_PIG, A0A5G2R774_PIG, ENSSSCP00000073443, A0A5G2RM13_PIG, A0A5G2R8V8_PIG, A0A5G2R8Z7_PIG, ENSSSCP00000073974, A0A5G2RBJ7_PIG -> Base-excision repair
KIAA2026, THUMPD2, UBTD1, A0A286ZZB5_PIG, KLF6, A0A5G2Q7L7_PIG, A0A5G2QF05_PIG, A0A5G2QSL3_PIG, A0A5G2QUJ9_PIG, A0A5G2QVK9_PIG, A0A5G2QKX0_PIG, A0A5G2QHG5_PIG, A0A5G2QH26_PIG, A0A5G2R1B6_PIG, A0A5G2QSN9_PIG, ENSSSCP00000065143, A0A5G2QUY5_PIG, A0A5G2QLV2_PIG, ENSSSCP00000066120, A0A5G2QRS4_PIG, A0A5G2QUL6_PIG, A0A5G2QVR3_PIG, A0A5G2RDP1_PIG, A0A5G2R443_PIG, A0A5G2QWV0_PIG, A0A5G2R0M0_PIG, A0A5G2R2R5_PIG, A0A5G2R399_PIG, A0A5G2RCI7_PIG, A0A5G2RJU7_PIG, A0A5G2RD28_PIG, A0A5G2RJX9_PIG, A0A5G2R5K8_PIG, A0A5G2R774_PIG, ENSSSCP00000073443, A0A5G2RM13_PIG, A0A5G2R8V8_PIG, A0A5G2R8Z7_PIG, ENSSSCP00000073974, A0A5G2RBJ7_PIG -> Base-excision repair
KIAA2026, THUMPD2, UBTD1, A0A286ZZB5_PIG, KLF6, A0A5G2Q7L7_PIG, A0A5G2QSL3_PIG, A0A5G2QUJ9_PIG, A0A5G2QKX0_PIG, A0A5G2QHG5_PIG, A0A5G2QH26_PIG, A0A5G2R1B6_PIG, A0A5G2QSN9_PIG, ENSSSCP00000065143, A0A5G2QLV2_PIG, ENSSSCP00000066120, A0A5G2QRS4_PIG, A0A5G2QUL6_PIG, A0A5G2QVR3_PIG, A0A5G2RDP1_PIG, A0A5G2R443_PIG, A0A5G2QWV0_PIG, A0A5G2R0M0_PIG, A0A5G2R2R5_PIG, A0A5G2RCI7_PIG, A0A5G2RJU7_PIG, A0A5G2RD28_PIG, A0A5G2RJX9_PIG, A0A5G2R5K8_PIG, A0A5G2R774_PIG, A0A5G2RM13_PIG, A0A5G2R8V8_PIG, A0A5G2R8Z7_PIG, ENSSSCP00000073974, A0A5G2RBJ7_PIG -> Base-excision repair
KIAA2026, THUMPD2, UBTD1, A0A286ZZB5_PIG, KLF6, A0A5G2Q7L7_PIG, A0A5G2QUJ9_PIG, A0A5G2QKX0_PIG, A0A5G2QHG5_PIG, A0A5G2R1B6_PIG, A0A5G2QSN9_PIG, ENSSSCP00000065143, A0A5G2QLV2_PIG, ENSSSCP00000066120, A0A5G2QRS4_PIG, A0A5G2QUL6_PIG, A0A5G2QVR3_PIG, A0A5G2RDP1_PIG, A0A5G2R443_PIG, A0A5G2R0M0_PIG, A0A5G2RJU7_PIG, A0A5G2RD28_PIG, A0A5G2RJX9_PIG, A0A5G2R5K8_PIG, A0A5G2R774_PIG, A0A5G2RM13_PIG, A0A5G2R8V8_PIG, A0A5G2R8Z7_PIG, ENSSSCP00000073974, A0A5G2RBJ7_PIG -> Base-excision repair
KIAA2026, THUMPD2, UBTD1, A0A286ZZB5_PIG, KLF6, A0A5G2Q7L7_PIG, A0A5G2QUJ9_PIG, A0A5G2QKX0_PIG, A0A5G2QHG5_PIG, A0A5G2R1B6_PIG, A0A5G2QSN9_PIG, ENSSSCP00000065143, A0A5G2QLV2_PIG, ENSSSCP00000066120, A0A5G2QRS4_PIG, A0A5G2QUL6_PIG, A0A5G2QVR3_PIG, A0A5G2R0M0_PIG, A0A5G2RJU7_PIG, A0A5G2RD28_PIG, A0A5G2RJX9_PIG, A0A5G2R5K8_PIG, A0A5G2R8V8_PIG, ENSSSCP00000073974, A0A5G2RBJ7_PIG -> Base-excision repair
KIAA2026, THUMPD2, UBTD1, KLF6, A0A5G2Q7L7_PIG, A0A5G2QKX0_PIG, A0A5G2QHG5_PIG, A0A5G2R1B6_PIG, A0A5G2QSN9_PIG, ENSSSCP00000065143, ENSSSCP00000066120, A0A5G2QRS4_PIG, A0A5G2QUL6_PIG, A0A5G2QVR3_PIG, A0A5G2R0M0_PIG, A0A5G2RJU7_PIG, A0A5G2RJX9_PIG, A0A5G2R8V8_PIG, ENSSSCP00000073974, A0A5G2RBJ7_PIG -> Base-excision repair
